Aminoacyl-tRNA synthetases in Nicoliella spurrieriana SGEP1 A5

Genome GCF_023380205.1 (Bacilli); 23 of 26 orthologous groups present.

- AlaS, Alanyl-tRNA synthetase (COG0013; EC 6.1.1.7): MOO44_RS07975 (WP_260116593.1, 881 aa)
  tRNA(Ala) + L-alanine + ATP = L-alanyl-tRNA(Ala) + AMP + diphosphate
- AsnS, Aspartyl/asparaginyl-tRNA synthetase (COG0017; EC 6.1.1.22): MOO44_RS06935 (WP_260116415.1, 431 aa)
  tRNA(Asn) + L-asparagine + ATP = L-asparaginyl-tRNA(Asn) + AMP + diphosphate + H(+)
- ArgS, Arginyl-tRNA synthetase (COG0018; EC 6.1.1.19): MOO44_RS07560 (WP_260116528.1, 566 aa)
  tRNA(Arg) + L-arginine + ATP = L-arginyl-tRNA(Arg) + AMP + diphosphate
- AspS, Aspartyl-tRNA synthetase (COG0173; EC 6.1.1.12): MOO44_RS06480 (WP_260116332.1, 598 aa)
  tRNA(Asp) + L-aspartate + ATP = L-aspartyl-tRNA(Asp) + AMP + diphosphate
- CysS, Cysteinyl-tRNA synthetase (COG0215; EC 6.1.1.16): MOO44_RS02275 (WP_260116823.1, 469 aa)
  tRNA(Cys) + L-cysteine + ATP = L-cysteinyl-tRNA(Cys) + AMP + diphosphate
- GatA, Asp-tRNAAsn/Glu-tRNAGln amidotransferase A subunit or related amidase (COG0154; EC 6.3.5.7): MOO44_RS05605 (WP_260116191.1, 487 aa)
  L-glutamyl-tRNA(Gln) + L-glutamine + ATP + H2O = L-glutaminyl-tRNA(Gln) + L-glutamate + ADP + phosphate + H(+)
- GatB, Asp-tRNAAsn/Glu-tRNAGln amidotransferase B subunit (COG0064): MOO44_RS05610 (WP_260116192.1, 473 aa)
- GatC, Asp-tRNAAsn/Glu-tRNAGln amidotransferase C subunit (COG0721): MOO44_RS05600 (WP_260116190.1, 101 aa)
- GlyS, Glycyl-tRNA synthetase beta subunit (COG0751; EC 6.1.1.14): MOO44_RS06555 (WP_260116347.1, 692 aa)
  tRNA(Gly) + glycine + ATP = glycyl-tRNA(Gly) + AMP + diphosphate
- GlyQ, Glycyl-tRNA synthetase alpha subunit (COG0752; EC 6.1.1.14): MOO44_RS06550 (WP_260116346.1, 308 aa)
  tRNA(Gly) + glycine + ATP = glycyl-tRNA(Gly) + AMP + diphosphate
- HisS, Histidyl-tRNA synthetase (COG0124; EC 6.1.1.21): MOO44_RS06475 (WP_260116331.1, 430 aa)
  tRNA(His) + L-histidine + ATP = L-histidyl-tRNA(His) + AMP + diphosphate + H(+)
- IleS, Isoleucyl-tRNA synthetase (COG0060; EC 6.1.1.5): MOO44_RS06015 (WP_260116245.1, 932 aa)
  tRNA(Ile) + L-isoleucine + ATP = L-isoleucyl-tRNA(Ile) + AMP + diphosphate
- LeuS, Leucyl-tRNA synthetase (COG0495; EC 6.1.1.4): MOO44_RS07730 (WP_260116559.1, 806 aa)
  tRNA(Leu) + L-leucine + ATP = L-leucyl-tRNA(Leu) + AMP + diphosphate
- LysU, Lysyl-tRNA synthetase (class II) (COG1190; EC 6.1.1.6): MOO44_RS02405 (WP_260117282.1, 499 aa)
  tRNA(Lys) + L-lysine + ATP = L-lysyl-tRNA(Lys) + AMP + diphosphate
- MetG, Methionyl-tRNA synthetase (COG0143; EC 6.1.1.10): MOO44_RS02595 (WP_260116873.1, 676 aa)
  tRNA(Met) + L-methionine + ATP = L-methionyl-tRNA(Met) + AMP + diphosphate
- PheS, Phenylalanyl-tRNA synthetase alpha subunit (COG0016; EC 6.1.1.20): MOO44_RS07355 (WP_260116488.1, 346 aa)
  tRNA(Phe) + L-phenylalanine + ATP = L-phenylalanyl-tRNA(Phe) + AMP + diphosphate + H(+)
- PheT, Phenylalanyl-tRNA synthetase beta subunit (COG0072; EC 6.1.1.20): MOO44_RS07350 (WP_260116487.1, 804 aa)
  tRNA(Phe) + L-phenylalanine + ATP = L-phenylalanyl-tRNA(Phe) + AMP + diphosphate + H(+)
- ProS, Prolyl-tRNA synthetase (COG0442; EC 6.1.1.15): MOO44_RS06345 (WP_260116306.1, 569 aa)
  tRNA(Pro) + L-proline + ATP = L-prolyl-tRNA(Pro) + AMP + diphosphate
- SerS, Seryl-tRNA synthetase (COG0172; EC 6.1.1.11): MOO44_RS05300 (WP_260116146.1, 430 aa)
  (1) tRNA(Ser) + L-serine + ATP = L-seryl-tRNA(Ser) + AMP + diphosphate + H(+). (2) tRNA(Sec) + L-serine + ATP = L-seryl-tRNA(Sec) + AMP + diphosphate + H(+)
- TrpS, Tryptophanyl-tRNA synthetase (COG0180; EC 6.1.1.2): MOO44_RS02625 (WP_260116879.1, 339 aa)
  tRNA(Trp) + L-tryptophan + ATP = L-tryptophyl-tRNA(Trp) + AMP + diphosphate + H(+)
- TyrS, Tyrosyl-tRNA synthetase (COG0162; EC 6.1.1.1): MOO44_RS02665 (WP_260116881.1, 419 aa)
  tRNA(Tyr) + L-tyrosine + ATP = L-tyrosyl-tRNA(Tyr) + AMP + diphosphate + H(+)
- ThrS, Threonyl-tRNA synthetase (COG0441; EC 6.1.1.3): MOO44_RS07460 (WP_260116509.1, 648 aa)
  tRNA(Thr) + L-threonine + ATP = L-threonyl-tRNA(Thr) + AMP + diphosphate + H(+)
- ValS, Valyl-tRNA synthetase (COG0525; EC 6.1.1.9): MOO44_RS08100 (WP_260116616.1, 885 aa)
  tRNA(Val) + L-valine + ATP = L-valyl-tRNA(Val) + AMP + diphosphate
Not found in this genome: GRS1 (COG0423), LysS (COG1384), SepRS (COG2024)
